Phosphatidylethanolamine biosynthesis in Candidatus Riesia pediculischaeffi

Class: Phospholipid metabolism. Proteins placed by automatic annotation (unreviewed entries).

Other members. Genes: AOQ87_01540 (A0A1V0HKJ3)
